One subsystem of AGORA2 Vibrio campbellii ATCC BAA 1116, a genome-scale metabolic model of Vibrio campbellii ATCC BAA 1116, version 2.01: 24 reactions and 16 genes.

1. oxidoreductase, EC 1.14.13.-
   2-Octaprenyl-3-methyl-6-methoxy-1,4-benzoquinone + NADPH + O2 -> H2O + NADP+ + 2-Octaprenyl-3-methyl-5-hydroxy-6-methoxy-1,4-benzoquinone  (cytosol)
   Genes: Vibrio_campbellii_ATCC_BAA_1116__.RAST.CDS.1448
   MetaNetX MNXR60025

2. 3-demethylubiquinone-9 3-o-methyltransferase, EC 2.1.1.64
   S-Adenosyl-L-methionine + 2-Octaprenyl-3-methyl-5-hydroxy-6-methoxy-1,4-benzoquinone <-> S-Adenosyl-L-homocysteine + Ubiquinone-8  (cytosol)
   Genes: Vibrio_campbellii_ATCC_BAA_1116__.RAST.CDS.3506
   MetaNetX MNXR85363

3. 2-heptaprenyl-1,4-naphthoquinone methyltransferase (EC 2.1.1.163), EC 2.1.1.-
   S-Adenosyl-L-methionine + Demethylphylloquinone <-> S-Adenosyl-L-homocysteine + H+ + phylloquinone  (cytosol)
   Genes: Vibrio_campbellii_ATCC_BAA_1116__.RAST.CDS.4029
   MetaNetX MNXR74897

4. S-adenosylmethione:2-demthylmenaquinone methyltransferase (menaquinone 8)
   2-Demethylmenaquinone 8 + S-Adenosyl-L-methionine -> S-Adenosyl-L-homocysteine + H+ + Menaquinone 8  (cytosol)
   Genes: Vibrio_campbellii_ATCC_BAA_1116__.RAST.CDS.4029

5. Chorismate pyruvate lyase, EC 4.1.3.40
   chorismate -> 4-hydroxybenzoate + Pyruvate  (cytosol)
   Genes: Vibrio_campbellii_ATCC_BAA_1116__.RAST.CDS.2349
   MetaNetX MNXR1161

6. Hydroxybenzoate octaprenyltransferase, EC 2.5.1.39
   4-hydroxybenzoate + all-trans-Octaprenyl diphosphate -> 3-Octaprenyl-4-hydroxybenzoate + Diphosphate  (cytosol)
   Genes: Vibrio_campbellii_ATCC_BAA_1116__.RAST.CDS.2350
   MetaNetX MNXR55621

7. Octaprenyl-hydroxybenzoate decarboxylase, EC 4.1.1.-
   3-Octaprenyl-4-hydroxybenzoate + H+ -> 2-Octaprenylphenol + CO2  (cytosol)
   Genes: Vibrio_campbellii_ATCC_BAA_1116__.RAST.CDS.2298 or Vibrio_campbellii_ATCC_BAA_1116__.RAST.CDS.1880
   MetaNetX MNXR3978

8. R04987, EC 1.14.13.-
   2-Octaprenylphenol + H+ + NADPH + O2 -> 2-Octaprenyl-6-hydroxyphenol + H2O + NADP+  (cytosol)
   Genes: Vibrio_campbellii_ATCC_BAA_1116__.RAST.CDS.2099
   MetaNetX MNXR15867

9. 2-octaprenyl-6-hydroxyphenol methylase, EC 2.1.1.222, 2.1.1.64
   2-Octaprenyl-6-hydroxyphenol + S-Adenosyl-L-methionine -> 2-Octaprenyl-6-methoxyphenol + S-Adenosyl-L-homocysteine + H+  (cytosol)
   Genes: Vibrio_campbellii_ATCC_BAA_1116__.RAST.CDS.3506
   MetaNetX MNXR3953

10. 2-octaprenyl-6-methoxyphenol hydroxylase, EC 1.14.13.-
   2-Octaprenyl-6-methoxyphenol + O2 -> 2-Octaprenyl-6-methoxy-1,4-benzoquinone + H2O  (cytosol)
   Genes: Vibrio_campbellii_ATCC_BAA_1116__.RAST.CDS.2718
   MetaNetX MNXR80794

11. 2-octaprenyl-6-methoxyphenol hydroxylase (anaerobic), EC 1.14.13.-
   2-Octaprenyl-6-methoxyphenol + 2 ATP + 3 H2O + NAD+ -> 2-Octaprenyl-6-methoxy-1,4-benzoquinol + 2 ADP + 3 H+ + NADH + 2 phosphate  (cytosol)

12. 2-Octaprenyl-6-methoxy-benzoquinol methylase, EC 2.1.1.201
   2-Octaprenyl-6-methoxy-1,4-benzoquinol + S-Adenosyl-L-methionine -> 2-Octaprenyl-3-methyl-6-methoxy- 1,4-benzoquinol + S-Adenosyl-L-homocysteine + H+  (cytosol)
   MetaNetX MNXR69584

13. 2-Octaprenyl-3-methyl-6-methoxy-1,4-benzoquinol hydroxylase (anaerobic), EC 1.14.13.-
   2-Octaprenyl-3-methyl-6-methoxy- 1,4-benzoquinol + 2 ATP + 3 H2O + NAD+ -> 2-Octaprenyl-3-methyl-5-hydroxy-6-methoxy-1,4-benzoquinol + 2 ADP + 3 H+ + NADH + 2 phosphate  (cytosol)
   MetaNetX MNXR69587

14. 3-Dimethylubiquinonol 3-methyltransferase, EC 2.1.1.64
   2-Octaprenyl-3-methyl-5-hydroxy-6-methoxy-1,4-benzoquinol + S-Adenosyl-L-methionine -> S-Adenosyl-L-homocysteine + H+ + Ubiquinol-8  (cytosol)
   MetaNetX MNXR1632

15. 2-Octaprenylphenol hydroxylase (anaerobic)
   2-Octaprenylphenol + 2 ATP + 3 H2O + NAD+ -> 2-Octaprenyl-6-hydroxyphenol + 2 ADP + 3 H+ + NADH + 2 phosphate  (cytosol)
   MetaNetX MNXR3981

16. isochorismate synthase, EC 5.4.99.6
   chorismate <-> Isochorismate  (cytosol)
   Genes: Vibrio_campbellii_ATCC_BAA_1116__.RAST.CDS.1268 or Vibrio_campbellii_ATCC_BAA_1116__.RAST.CDS.1298 or Vibrio_campbellii_ATCC_BAA_1116__.RAST.CDS.1268
   MetaNetX MNXR3070

17. 2-succinyl-5-enolpyruvyl-6-hydroxy-3-cyclohexene-1-carboxylic-acid synthase, EC 2.2.1.9
   2-Oxoglutarate + H+ + Isochorismate -> 2-Succinyl-5-enolpyruvyl-6-hydroxy-3-cyclohexene-1-carboxylate + CO2  (cytosol)
   Genes: Vibrio_campbellii_ATCC_BAA_1116__.RAST.CDS.1267
   MetaNetX MNXR57284

18. 2-succinyl-6-hydroxy-2,4-cyclohexadiene-1-carboxylate synthase, EC 4.2.99.20
   2-Succinyl-5-enolpyruvyl-6-hydroxy-3-cyclohexene-1-carboxylate -> 2-Succinyl-6-hydroxy-2,4-cyclohexadiene-1-carboxylate + Pyruvate  (cytosol)
   Genes: Vibrio_campbellii_ATCC_BAA_1116__.RAST.CDS.1266
   MetaNetX MNXR57288

19. O-succinylbenzoate-CoA synthase, EC 4.2.1.-
   2-Succinyl-6-hydroxy-2,4-cyclohexadiene-1-carboxylate -> H2O + o-Succinylbenzoate  (cytosol)
   Genes: Vibrio_campbellii_ATCC_BAA_1116__.RAST.CDS.1264
   MetaNetX MNXR4945

20. o-succinylbenzoate-CoA ligase, EC 6.2.1.26
   ATP + CoA + o-Succinylbenzoate -> AMP + Diphosphate + O-Succinylbenzoyl-CoA  (cytosol)
   Genes: Vibrio_campbellii_ATCC_BAA_1116__.RAST.CDS.1263
   MetaNetX MNXR4944

21. 1,4-dihydroxy-2-naphthoyl-CoA synthase
   H+ + O-Succinylbenzoyl-CoA -> 1,4-Dihydroxy-2-naphthoyl-CoA + H2O  (cytosol)
   Genes: Vibrio_campbellii_ATCC_BAA_1116__.RAST.CDS.1265

22. naphthoate synthase, EC 4.1.3.36
   O-Succinylbenzoyl-CoA -> CoA + 1,4-Dihydroxy-2-naphthoate  (cytosol)
   Genes: Vibrio_campbellii_ATCC_BAA_1116__.RAST.CDS.1265
   MetaNetX MNXR3857

23. 1,4-dihydroxy-2-naphthoate octaprenyltransferase, EC 2.5.1.74
   1,4-Dihydroxy-2-naphthoate + H+ + all-trans-Octaprenyl diphosphate -> 2-Demethylmenaquinol 8 + CO2 + Diphosphate  (cytosol)
   MetaNetX MNXR55224

24. S-adenosylmethione:2-demthylmenaquinole methyltransferase (menaquinone 8), EC 2.1.1.163
   2-Demethylmenaquinol 8 + S-Adenosyl-L-methionine -> S-Adenosyl-L-homocysteine + H+ + Menaquinol 8  (cytosol)
   MetaNetX MNXR710

Subsystem: Ubiquinone and other terpenoid-quinone biosynthesis